Protein biosynthesis > translation initiation > Pre-Initiation Complex (PIC) module > eIF2 Met-tRNA binding factor activity > eIF2 Met-tRNA binding factor complex > component eIF2-beta
Eucalyptus grandis, MapMan bin assignment (PLAZA 5.0)

Identifier: 17.4.1.2.1.2
Parent bin: Protein biosynthesis > translation initiation > Pre-Initiation Complex (PIC) module > eIF2 Met-tRNA binding factor activity > eIF2 Met-tRNA binding factor complex

Genes assigned to this bin (1):
- LOC104419458 (eukaryotic translation initiation factor 2 subunit beta)
